Organism: Luteimonas cucumeris. Proteins placed by automatic annotation (unreviewed entries).

Member: molybdopterin synthase (EC 2.8.1.12). Genes: IP90_01279 (A0A562L742)
  2 [molybdopterin-synthase sulfur-carrier protein]-C-terminal-Gly-aminoethanethioate + cyclic pyranopterin phosphate + H2O = molybdopterin + 2 [molybdopterin-synthase sulfur-carrier protein]-C-terminal Gly-Gly + 2 H(+) [RHEA:26333]
Member: molybdopterin molybdotransferase (EC 2.10.1.1). Genes: IP90_01686 (A0A562L8C5)
  adenylyl-molybdopterin + molybdate = Mo-molybdopterin + AMP + H(+) [RHEA:35047]
Member: GTP 3',8-cyclase (EC 4.1.99.22). Genes: moaA (IP90_01276, A0A562L709)
  GTP + AH2 + S-adenosyl-L-methionine = (8S)-3',8-cyclo-7,8-dihydroguanosine 5'-triphosphate + 5'-deoxyadenosine + L-methionine + A + H(+) [RHEA:49576]
Member: cyclic pyranopterin monophosphate synthase (EC 4.6.1.17). Genes: IP90_01277 (A0A562L756)
  (8S)-3',8-cyclo-7,8-dihydroguanosine 5'-triphosphate = cyclic pyranopterin phosphate + diphosphate [RHEA:49580]
Other members. Genes: IP90_02487 (A0A562KZL8), IP90_01278 (A0A562L739)

Pathway: molybdopterin biosynthesis (cofactor biosynthesis) in Luteimonas cucumeris.
